Organism: Vespula germanica. Proteins placed by automatic annotation (unreviewed entries).

Sub-pathway: L-cysteine from L-homocysteine and L-serine
Step 1 of 2: cystathionine beta-synthase (EC 4.2.1.22). Genes: HZH68_003168 (A0A834NNN0)
  L-homocysteine + L-serine = L,L-cystathionine + H2O [RHEA:10112]

Not placed at a step:
Other members. Genes: HZH68_004947 (A0A834KUQ7)

Pathway: L-cysteine biosynthesis (amino-acid biosynthesis) in Vespula germanica.
